One carbon pool by folate in unclassified Cloacibacillus (metagenomic species pangenome msp_0846)
Subsystem of Gut microbiome atlas model msp_0846, a genome-scale metabolic model of unclassified Cloacibacillus (metagenomic species pangenome msp_0846). It holds 6 reactions.
The model file names no subsystems; reactions are grouped by the subsystem or pathway that their identifiers have in BiGG, VMH, KEGG or MetaCyc, so a group may be only a fragment of its pathway.

- NADPH + H+ + 5-10-Methylenetetrahydrofolate => NADP + 5-Methyltetrahydrofolate in the cytosol. 5-methyltetrahydrofolate:NADP+ oxidoreductase (EC 1.5.1.20, 1.7.99.5), no gene assigned.
- 2 H+ + 5-Formiminotetrahydrofolate => NH3 + 5-10-Methenyltetrahydrofolate in the cytosol. 5-Formiminotetrahydrofolate ammonia-lyase (cyclizing) (EC 4.3.1.4), no gene assigned.
- L-Glutamate + 5-Formyltetrahydrofolate => H+ + Tetrahydrofolate + N-Formyl-L-glutamate in the cytosol. 5-Formyltetrahydrofolate:L-glutamate N-formiminotransferase (EC 2.1.2.5), no gene assigned.
- ATP + Formate + Tetrahydrofolate => ADP + Phosphate + 10-Formyltetrahydrofolate in the cytosol. Formate:tetrahydrofolate ligase (ADP-forming) (EC 3.5.4.9, 6.3.4.3), no gene assigned.
- 2 NAD + Tetrahydrofolate <=> 2 NADH + 2 H+ + Folate in the cytosol. 5,6,7,8-Tetrahydrofolate:NAD+ oxidoreductase (EC 1.5.1.3), no gene assigned.
- NADH + H+ + 5-10-Methylenetetrahydrofolate => NAD + 5-Methyltetrahydrofolate in the cytosol. 5-methyltetrahydrofolate:NAD+ oxidoreductase (EC 1.5.1.20), no gene assigned.